A KEGG organism pathway
Organism: Actinacidiphila glaucinigra (Prokaryotes > Bacteria > Actinomycetota > Actinacidiphila)
Derived from the reference map by orthology, which does not show that the pathway is active here.

[Reaction sequence 1 (genes listed for only part of it)]
(1) Catechol => cis,cis-Muconate. Catechol + Oxygen <=> cis,cis-Muconate (R00817, EC 1.13.11.1). Catalysed by catechol 1,2-dioxygenase: OIE69_08695.
(2) cis,cis-Muconate <=> (S)-5-Oxo-2,5-dihydrofuran-2-acetate. Reaction R06989. No gene is listed for this step.
(3) (S)-5-Oxo-2,5-dihydrofuran-2-acetate <=> 2-Oxo-2,3-dihydrofuran-5-acetate. Reaction R06990. No gene is listed for this step.
(4) 2-Oxo-2,3-dihydrofuran-5-acetate => 3-Oxoadipate. 2-Oxo-2,3-dihydrofuran-5-acetate + H2O <=> 3-Oxoadipate (R02991, EC 3.1.1.24). Catalysed by 3-oxoadipate enol-lactonase / 4-carboxymuconolactone decarboxylase: pcaC (OIE69_07235), OIE69_10945.

[Further reactions]
  Cyclohexane-1-carboxylate => trans-4-Hydroxycyclohexanecarboxylate. Cyclohexane-1-carboxylate + 2 Reduced ferredoxin + Oxygen + 2 H+ <=> trans-4-Hydroxycyclohexanecarboxylate + 2 Oxidized ferredoxin + H2O (R13327, EC 1.14.15.40). Catalysed by 3-phenylpropionate/trans-cinnamate dioxygenase ferredoxin reductase component: OIE69_26705, OIE69_28785, OIE69_36785.
  2-Hydroxymuconate semialdehyde => 2-Hydroxy-2,4-pentadienoate. 2-Hydroxy-2,4-pentadienoate + Formate <=> 2-Hydroxymuconate semialdehyde + H2O (R02604, EC 3.7.1.9). Catalysed by 2-hydroxymuconate-semialdehyde hydrolase: OIE69_42280.
  Benzene-1,2,4-triol => 3-Hydroxy-cis,cis-muconate. Benzene-1,2,4-triol + Oxygen <=> 3-Hydroxy-cis,cis-muconate (R04061, EC 1.13.11.37). Catalysed by hydroxyquinol 1,2-dioxygenase: OIE69_05115, OIE69_40315.
  2-Maleylacetate => 3-Oxoadipate. 3-Oxoadipate + NAD+ <=> 2-Maleylacetate + NADH + H+ (R02988, EC 1.3.1.32). Catalysed by maleylacetate reductase: OIE69_08700, OIE69_40320.
  3-Oxoadipyl-CoA => Succinyl-CoA + Acetyl-CoA. Succinyl-CoA + Acetyl-CoA <=> CoA + 3-Oxoadipyl-CoA (R00829, EC 2.3.1.16). Catalysed by acetyl-CoA acyltransferase: OIE69_11950, OIE69_15325, OIE69_17830, OIE69_27535.
  2-Maleylacetate => 3-Oxoadipate. 3-Oxoadipate + NADP+ <=> 2-Maleylacetate + NADPH + H+ (R02989, EC 1.3.1.32). Catalysed by maleylacetate reductase: OIE69_08700, OIE69_40320.
  3,4-Dihydroxybenzoate => 3-Carboxy-cis,cis-muconate. 3,4-Dihydroxybenzoate + Oxygen <=> 3-Carboxy-cis,cis-muconate (R01631, EC 1.13.11.3). Catalysed by protocatechuate 3,4-dioxygenase, alpha subunit: pcaG (OIE69_07250); protocatechuate 3,4-dioxygenase, beta subunit: pcaH (OIE69_07255).
  3-Carboxy-cis,cis-muconate => 2-Carboxy-2,5-dihydro-5-oxofuran-2-acetate. 2-Carboxy-2,5-dihydro-5-oxofuran-2-acetate <=> 3-Carboxy-cis,cis-muconate (R03307, EC 5.5.1.2). Catalysed by 3-carboxy-cis,cis-muconate cycloisomerase: pcaB (OIE69_07245).
  2-Carboxy-2,5-dihydro-5-oxofuran-2-acetate <=> 2-Oxo-2,3-dihydrofuran-5-acetate. 2-Carboxy-2,5-dihydro-5-oxofuran-2-acetate <=> 2-Oxo-2,3-dihydrofuran-5-acetate + CO2 (R03470, EC 4.1.1.44). Catalysed by 3-oxoadipate enol-lactonase / 4-carboxymuconolactone decarboxylase: pcaC, OIE69_10945.
  4-Hydroxybenzoate <=> 3,4-Dihydroxybenzoate. 4-Hydroxybenzoate + Oxygen + NADPH + H+ <=> 3,4-Dihydroxybenzoate + NADP+ + H2O (R01298, EC 1.14.13.2). Catalysed by p-hydroxybenzoate 3-monooxygenase: OIE69_07230.
  3-Hydroxypimeloyl-CoA => 3-Oxopimeloyl-CoA. 3-Hydroxypimeloyl-CoA + NAD+ <=> 3-Oxopimeloyl-CoA + NADH + H+ (R05305, EC 1.1.1.35). Catalysed by 3-hydroxyacyl-CoA dehydrogenase / enoyl-CoA hydratase / 3-hydroxybutyryl-CoA epimerase: OIE69_06840.
  3-Oxopimeloyl-CoA => Glutaryl-CoA. 3-Oxopimeloyl-CoA + CoA <=> Glutaryl-CoA + Acetyl-CoA (R05586, EC 2.3.1.16). Catalysed by acetyl-CoA acyltransferase: OIE69_11950, OIE69_15325, OIE69_17830, OIE69_27535.
  Glutaryl-CoA => Crotonoyl-CoA. Glutaryl-CoA + Electron-transferring flavoprotein <=> Crotonoyl-CoA + Reduced electron-transferring flavoprotein + CO2 (R02488, EC 1.3.8.6). Catalysed by glutaryl-CoA dehydrogenase: OIE69_30590.
  Crotonoyl-CoA => (S)-3-Hydroxybutanoyl-CoA. (S)-3-Hydroxybutanoyl-CoA <=> Crotonoyl-CoA + H2O (R03026, EC 4.2.1.17). Catalysed by enoyl-CoA hydratase: OIE69_14335; 3-hydroxyacyl-CoA dehydrogenase / enoyl-CoA hydratase / 3-hydroxybutyryl-CoA epimerase: OIE69_06840.
  (S)-3-Hydroxybutanoyl-CoA => Acetoacetyl-CoA. (S)-3-Hydroxybutanoyl-CoA + NADP+ <=> Acetoacetyl-CoA + NADPH + H+ (R01976, EC 1.1.1.157). Catalysed by 3-hydroxybutyryl-CoA dehydrogenase: OIE69_10735, OIE69_14660, OIE69_20890, OIE69_31575.
  Acetoacetyl-CoA => Acetyl-CoA. 2 Acetyl-CoA <=> CoA + Acetoacetyl-CoA (R00238, EC 2.3.1.16, 2.3.1.9). Catalysed by acetyl-CoA C-acetyltransferase: OIE69_15325, OIE69_27535, OIE69_06845, OIE69_14590, OIE69_24115, OIE69_33095, OIE69_40260; acetyl-CoA acyltransferase: OIE69_11950, OIE69_15325, OIE69_17830, OIE69_27535.

[Other genes on the map]
  OIE69_40270: 3-oxoacid CoA-transferase subunit

Name of this pathway: Benzoate degradation - Actinacidiphila glaucinigra
KEGG pathway agla00362
Class: Metabolism > Xenobiotics biodegradation and metabolism
